D-serine degradation

Organism: Anacardium occidentale
Source: CashewCyc enzyme list, placed on PMN pathways by enzyme name (computationally predicted pathway/genome database)

Reactions in order:
1. D-serine => 2-aminoprop-2-enoate + H2O (RXN-15581)
   enzyme: D-serine ammonia-lyase (pyruvate-forming), encoded by Anaoc.0015s0042
2. 2-aminoprop-2-enoate => 2-iminopropanoate (RXN-15124; spontaneous)
3. 2-iminopropanoate + H2O => pyruvate + ammonium (EC 3.5.99.10; RXN-15127; spontaneous)
   enzyme: 2-iminopropanoate deaminase, encoded by Anaoc.0020s0734, Anaoc.0001s2486

Genes (3): Anaoc.0015s0042, Anaoc.0020s0734, Anaoc.0001s2486

Identifier: PWY0-1535
Pathway class: D-Amino Acid Degradation
Part of: D-serine metabolism
Linked pathways: D-serine -> serine racemization
Evidence in the reference record: experimental
